Organism: Saezia sanguinis. Proteins placed by automatic annotation (unreviewed entries).

Member: tRNA (guanine(46)-N(7))-methyltransferase (EC 2.1.1.33). Genes: trmB (CUZ56_00670, A0A433SHH4)
  guanosine(46) in tRNA + S-adenosyl-L-methionine = N(7)-methylguanosine(46) in tRNA + S-adenosyl-L-homocysteine [RHEA:42708]

Pathway: N(7)-methylguanine-tRNA biosynthesis (trna modification) in Saezia sanguinis.
